spermine and spermidine degradation I

Organism: Oryza punctata
Source: OpunctataCyc enzyme list, placed on PMN pathways by enzyme name (computationally predicted pathway/genome database)

Reactions in order:
1. acetyl-CoA + spermine => N1-acetylspermine + coenzyme A + H+ (EC 2.3.1.57; RXN-9939)
   no enzyme is linked to this step in the database
2. N1-acetylspermine + dioxygen + H2O => spermidine + 3-acetamidopropanal + hydrogen peroxide (EC 1.5.3.13; RXN-9940)
   enzyme: N1-acetylspermine oxidase, encoded by OPUNC09G06600, OPUNC03G06580, OPUNC12G09220
3. spermine + dioxygen + H2O => spermidine + 3-aminopropanal + hydrogen peroxide (EC 1.5.3.17, 1.5.3.16; RXN-9015)
   enzyme: spermine oxidase, encoded by OPUNC01G28230, OPUNC09G06600, OPUNC10G15080, OPUNC02G30430, OPUNC03G06580, OPUNC12G09220, OPUNC04G19210, OPUNC04G23360, OPUNC04G26650, OPUNC04G26660, OPUNC08G02480
4. acetyl-CoA + spermidine => N1-acetylspermidine + H+ + coenzyme A (EC 2.3.1.57; SPERMACTRAN-RXN)
   enzyme: diamine N-acetyltransferase, encoded by OPUNC03G34220, OPUNC03G34230
   follows step 2
5. N1-acetylspermidine + dioxygen + H2O => putrescine + 3-acetamidopropanal + hydrogen peroxide (EC 1.5.3.13, 1.5.3.17; RXN-12091)
   enzyme: N1-acetylspermidine oxidase, encoded by OPUNC01G28230, OPUNC10G15080, OPUNC02G30430, OPUNC04G19210, OPUNC04G23360, OPUNC04G26650, OPUNC04G26660, OPUNC08G02480

Genes (13): OPUNC09G06600, OPUNC03G06580, OPUNC12G09220, OPUNC01G28230, OPUNC10G15080, OPUNC02G30430, OPUNC04G19210, OPUNC04G23360, OPUNC04G26650, OPUNC04G26660, OPUNC08G02480, OPUNC03G34220, OPUNC03G34230

Identifier: PWY-6117
Synonyms: polyamine degradation I
Pathway class: Spermine and Spermidine Degradation
Expected taxonomic range: Opisthokonta; Apicomplexa
References: PMID 13678416, 16756494, 15221502, 17371265

Summary (from the reference record of this pathway):
General Background Polyamines such as spermine and spermidine are required for normal cellular function through their interaction with cellular macromolecules. They are critical regulators of cell growth, differentiation and death. Their metabolism is complex and many mechanisms regulate their levels to maintain polyamine homeostasis, including transcriptional, translational and post-translational regulation. Polyamine research has been of particular interest in the development of drugs to treat parasitic infections and cancer. Polyamines are found in all forms of life with the exception of the Methanobacteriales and Halobacteriales orders of archaea. In eukaryotic cells, the three polyamines spermine, spermidine and putrescine are biosynthesized from L-arginine (via L-ornithine) and L-methionine (see pathways spermine biosynthesis, spermidine biosynthesis I and putrescine biosynthesis III). Their degradation has been described as a retroconversion (or counter-conversion) of the biosynthetic process. Reviewed in [PMID 13678416] and [PMID 16756494]. Also see putrescine degradation III. About This Pathway In mammalian cells, the main mechanism for spermine and spermidine degradation involves the use of acetyl-CoA to convert them to N1-acetylated derivatives in the cytosol (a rate-limiting, or regulatory step) controlled by the inducible enzyme spermidine/spermine N1-acetyltransferase. This is followed by oxidation of the N1-acetylated derivatives in perosxisomes by a peroxisomal polyamine oxidase that has a preference for acetylated substrates. In addition, a cytosolic spermine oxidase degrades spermine to spermidine. The 3-aminopropanal formed in this reaction is an intermediate in β-alanine biosynthesis (see β-alanine biosynthesis I and β-alanine biosynthesis). The metabolic fate of 3-acetamidopropanal is unclear, although it may be metabolized within peroxisomes by aldehyde and alcohol dehydrogenases and may give rise to β-alanine via EC 3.5.1.21 (reviewed in [PMID 15221502]). Hydrogen peroxide may be degraded by peroxisomal catalase. In addition to their retroconversion to spermidine or putrescine, the N1-acetylated derivatives are also be exported from normal cells into the extracellular environment, as is putrescine. However, they are found in high concentration inside cancer cells, which links altered polyamine metabolism with carcinogenesis. This is an active field of research. The direct conversion of spermine to spermidine without acetylation, via spermine oxidase, is a more recent discovery and its significance to polyamine metabolism is under investigation. Reviewed in [PMID 13678416, 16756494] and [PMID 17371265].
